Citrate cycle (TCA cycle) in Arcobacter thermotolerans D2610
Subsystem of 1032071.3 (emmamglass/PATHGENN), a genome-scale metabolic model of Arcobacter thermotolerans D2610. It holds 10 reactions and 13 genes.
The model file names no subsystems; reactions are grouped by the subsystem or pathway that their identifiers have in BiGG, VMH, KEGG or MetaCyc, so a group may be only a fragment of its pathway.
Identifiers like acre:ACRYA_1029 are KEGG genes, often of other species, which seem to stand in for this genome's matching genes.

reaction | equation | compartment | EC | gene rule | PMID
rxn34245_c: Malate Dehydrogenase (Nad) | L-Malate + NAD ⇌ NADH + Oxaloacetate + H+ | cytosol | 1.1.1.299, 1.1.1.37 | acre:ACRYA_1029 | -
rxn05815_c: (S)-Malate:(acceptor) oxidoreductase | L-Malate + A ⇌ Oxaloacetate + AH2 | cytosol | 1.1.5.4 | acre:ACRYA_1467 | -
rxn34204_c: Citrate Synthase | H2O + Acetyl-CoA + Oxaloacetate → CoA + H+ + Citrate | cytosol | 2.3.3.1, 2.3.3.16, 2.3.3.3 | ask:EI285_08385 | -
rxn33231_c: Aconitate Hydratase | Citrate ⇌ H2O + cis-Aconitate | cytosol | 4.2.1.3, 4.2.1.4 | acre:ACRYA_1110 or gst:HW35_00960 or hyf:DTO96_101282 | -
rxn34304_c: Aconitate Hydratase, Cytoplasmic, Putative / Citrate Hydro-Lyase/Aconitase, Putative | H2O + cis-Aconitate ⇌ Isocitrate | cytosol | 4.2.1.3 | acre:ACRYA_1110 or gst:HW35_00960 or hyf:DTO96_101282 | -
rxn32171_c: Isocitrate:Nadp+ Oxidoreductase | NADP + Isocitrate ⇌ NADPH + H+ + Oxalosuccinate | cytosol | 1.1.1.42 | ask:EI285_05835 | -
rxn25051_c: IDH (ambiguous) | Oxalosuccinate + H+ → 2-Oxoglutarate + CO2 | cytosol | 1.1.1.42, 4.1.1.- | ask:EI285_05835 | -
rxn30643_c: Complex_II | Succinate + Q ⇌ QH2 + Fumarate | cytosol | 1.3.5.1 | acre:ACRYA_1667 or ask:EI285_08335 or ask:EI285_08330 | -
rxn33856_c: Fumarate Hydratase | L-Malate ⇌ H2O + Fumarate | cytosol | 4.2.1.2 | acre:ACRYA_0275 | -
rxn28116_c: Pyruvic Carboxylase | ATP + Pyruvate + H2CO3 → ADP + Phosphate + Oxaloacetate + H+ | cytosol | 6.4.1.1 | acre:ACRYA_1805 or acre:ACRYA_0598 | -